Organism: Pseudogulbenkiania ferrooxidans 2002. Proteins placed by automatic annotation (unreviewed entries).

Member: D-alanine--D-alanine ligase (EC 6.3.2.4). Genes: ddl (FuraDRAFT_2685, B9Z5Q0)
  2 D-alanine + ATP = D-alanyl-D-alanine + ADP + phosphate + H(+) [RHEA:11224]
Member: UDP-N-acetylmuramate dehydrogenase (EC 1.3.1.98). Genes: murB (FuraDRAFT_2252, B9Z4G7)
  UDP-N-acetyl-alpha-D-muramate + NADP(+) = UDP-N-acetyl-3-O-(1-carboxyvinyl)-alpha-D-glucosamine + NADPH + H(+) [RHEA:12248]
Member: glutamate racemase (EC 5.1.1.3). Genes: murI (FuraDRAFT_0464, B9YZC9), murI (FuraDRAFT_2179, B9Z494)
  L-glutamate = D-glutamate [RHEA:12813]
Member: UDP-N-acetylmuramoyl-L-alanine--D-glutamate ligase (EC 6.3.2.9). Genes: murD (FuraDRAFT_2681, B9Z5P6)
  UDP-N-acetyl-alpha-D-muramoyl-L-alanine + D-glutamate + ATP = UDP-N-acetyl-alpha-D-muramoyl-L-alanyl-D-glutamate + ADP + phosphate + H(+) [RHEA:16429]
Member: UDP-N-acetylglucosamine 1-carboxyvinyltransferase (EC 2.5.1.7). Genes: murA (FuraDRAFT_3898, B9Z961)
  phosphoenolpyruvate + UDP-N-acetyl-alpha-D-glucosamine = UDP-N-acetyl-3-O-(1-carboxyvinyl)-alpha-D-glucosamine + phosphate [RHEA:18681]
Member: UDP-N-acetylmuramate--L-alanine ligase (EC 6.3.2.8). Genes: murC (FuraDRAFT_2684, B9Z5P9)
  UDP-N-acetyl-alpha-D-muramate + L-alanine + ATP = UDP-N-acetyl-alpha-D-muramoyl-L-alanine + ADP + phosphate + H(+) [RHEA:23372]
Member: UDP-N-acetylmuramoyl-L-alanyl-D-glutamate--2,6-diaminopimelate ligase (EC 6.3.2.13). Genes: murE (FuraDRAFT_2678, B9Z5P3)
  UDP-N-acetyl-alpha-D-muramoyl-L-alanyl-D-glutamate + meso-2,6-diaminopimelate + ATP = UDP-N-acetyl-alpha-D-muramoyl-L-alanyl-gamma-D-glutamyl-meso-2,6-diaminopimelate + ADP + phosphate + H(+) [RHEA:23676]
Member: peptidoglycan glycosyltransferase (EC 2.4.99.28). Genes: FuraDRAFT_0242 (B9YYQ7), mtgA (FuraDRAFT_1254, B9Z1L9), mrdB (FuraDRAFT_2666, B9Z5N1), ftsW (FuraDRAFT_2682, B9Z5P7)
  [GlcNAc-(1->4)-Mur2Ac(oyl-L-Ala-gamma-D-Glu-L-Lys-D-Ala-D-Ala)](n)-di-trans,octa-cis-undecaprenyl diphosphate + beta-D-GlcNAc-(1->4)-Mur2Ac(oyl-L-Ala-gamma-D-Glu-L-Lys-D-Ala-D-Ala)-di-trans,octa-cis-undecaprenyl diphosphate = [GlcNAc-(1->4)-Mur2Ac(oyl-L-Ala-gamma-D-Glu-L-Lys-D-Ala-D-Ala)](n+1)-di-trans,octa-cis-undecaprenyl diphosphate + di-trans,octa-cis-undecaprenyl diphosphate + H(+) [RHEA:23708]
Member: UDP-N-acetylmuramoyl-tripeptide--D-alanyl-D-alanine ligase (EC 6.3.2.10). Genes: murF (FuraDRAFT_2679, B9Z5P4)
  D-alanyl-D-alanine + UDP-N-acetyl-alpha-D-muramoyl-L-alanyl-gamma-D-glutamyl-meso-2,6-diaminopimelate + ATP = UDP-N-acetyl-alpha-D-muramoyl-L-alanyl-gamma-D-glutamyl-meso-2,6-diaminopimeloyl-D-alanyl-D-alanine + ADP + phosphate + H(+) [RHEA:28374]
Member: phospho-N-acetylmuramoyl-pentapeptide-transferase (EC 2.7.8.13). Genes: mraY (FuraDRAFT_2680, B9Z5P5)
  UDP-N-acetyl-alpha-D-muramoyl-L-alanyl-gamma-D-glutamyl-meso-2,6-diaminopimeloyl-D-alanyl-D-alanine + di-trans,octa-cis-undecaprenyl phosphate = di-trans,octa-cis-undecaprenyl diphospho-N-acetyl-alpha-D-muramoyl-L-alanyl-D-glutamyl-meso-2,6-diaminopimeloyl-D-alanyl-D-alanine + UMP [RHEA:28386]
Member: undecaprenyldiphospho-muramoylpentapeptide beta-N-acetylglucosaminyltransferase (EC 2.4.1.227). Genes: murG (FuraDRAFT_2683, B9Z5P8)
  di-trans,octa-cis-undecaprenyl diphospho-N-acetyl-alpha-D-muramoyl-L-alanyl-D-glutamyl-meso-2,6-diaminopimeloyl-D-alanyl-D-alanine + UDP-N-acetyl-alpha-D-glucosamine = di-trans,octa-cis-undecaprenyl diphospho-[N-acetyl-alpha-D-glucosaminyl-(1->4)]-N-acetyl-alpha-D-muramoyl-L-alanyl-D-glutamyl-meso-2,6-diaminopimeloyl-D-alanyl-D-alanine + UDP + H(+) [RHEA:31227]
Other members. Genes: FuraDRAFT_1146 (B9Z1B1), FuraDRAFT_1147 (B9Z1B2), murJ (FuraDRAFT_1340, B9Z1V5), FuraDRAFT_1873 (B9Z3D8), FuraDRAFT_2036 (B9Z3V1), FuraDRAFT_2037 (B9Z3V2), mrdA (FuraDRAFT_2667, B9Z5N2), ftsI (FuraDRAFT_2677, B9Z5P2), FuraDRAFT_3271 (B9Z7D5)

Pathway: peptidoglycan biosynthesis (cell wall biogenesis) in Pseudogulbenkiania ferrooxidans 2002.
